One subsystem of AGORA2 Prevotella histicola F0411, a genome-scale metabolic model of Prevotella histicola F0411, version 2.01: 6 reactions and 1 gene.
Reactions are grouped by the subsystem they have in other AGORA2 strains.

1. Cobinamide adenyltransferase, EC 2.5.1.17
   ATP + Cobinamide + H+ ⇌ Adenosyl cobinamide + triphosphate(5-)  (cytoplasm)

2. Adenosyl cobinamide kinase, EC 2.7.1.156
   Adenosyl cobinamide + ATP → Adenosyl cobinamide phosphate + ADP + H+  (cytoplasm)

3. Adenosyl cobinamide phosphate guanyltransferase, EC 2.7.1.156
   Adenosyl cobinamide phosphate + GTP + H+ → Adenosine-GDP-cobinamide + Diphosphate  (cytoplasm)

4. Adenosylcobalamin 5-phosphate synthase, EC 3.1.3.73
   Adenosine-GDP-cobinamide + N1-(alpha-D-ribosyl)-5,6-dimethylbenzimidazole → Adenosylcobalamin + GMP + H+  (cytoplasm)

5. Oxygen Independent coproporphyrinogen-III oxidase, EC 1.3.99.22
   2 S-Adenosyl-L-methionine + Coproporphyrinogen III → 2 CO2 + 2 5-Deoxyadenosine + 2 L-methionine + Protoporphyrinogen IX  (cytoplasm)
   Genes: HMPREF9138_RS04135

6. alpha-ribazole 5-phosphate phosphatase, EC 3.1.3.-
   N1-(5-Phospho-alpha-D-ribosyl)-5,6-dimethylbenzimidazole + H2O → phosphate + N1-(alpha-D-ribosyl)-5,6-dimethylbenzimidazole  (cytoplasm)

Subsystem: Vitamin B12 metabolism